# redox > ascorbate and glutathione > ascorbate;redox

Organism: Chlamydomonas reinhardtii
Source: MapMan bin assignment (MapMan 3, JGI v5.5)

redox > ascorbate and glutathione > ascorbate;redox > ascorbate and glutathione (1):
CHLRE_17g712100v5

Parent bin: redox > ascorbate and glutathione
Child terms with annotated genes: redox > ascorbate and glutathione > ascorbate;redox > ascorbate and glutathione (1)
